Clusters of the STRING functional association network
Organism: Triticum urartu
Each line gives the genes, then the name.

TRIUR3_13115, TRIUR3_19224, TRIUR3_24549, TRIUR3_05108, TRIUR3_20175, TRIUR3_13117, TRIUR3_05290, TRIUR3_22902, TRIUR3_20995, TRIUR3_03002, TRIUR3_11348, TRIUR3_13116, TRIUR3_20174, TRIUR3_25561, TRIUR3_16494, TRIUR3_32100, MED10, TRIUR3_14451, TRIUR3_25359, TRIUR3_09263, TRIUR3_23825, TRIUR3_25207, TRIUR3_19077, TRIUR3_16493, MED10-2, TRIUR3_23508, TRIUR3_11349, TRIUR3_01828, MED6, TRIUR3_30339, T1LVB6_TRIUA, T1M3F5_TRIUA, T1M4N9_TRIUA, T1M604_TRIUA, T1MH18_TRIUA, T1MNW8_TRIUA, T1NSB5_TRIUA, T1NTL1_TRIUA -> Mixed, incl. Mediator complex, and Regulation of meristem structural organization
TRIUR3_13115, TRIUR3_19224, TRIUR3_05108, TRIUR3_20175, TRIUR3_13117, TRIUR3_05290, TRIUR3_22902, TRIUR3_20995, TRIUR3_03002, TRIUR3_11348, TRIUR3_13116, TRIUR3_20174, TRIUR3_25561, TRIUR3_16494, MED10, TRIUR3_14451, TRIUR3_25359, TRIUR3_09263, TRIUR3_23825, TRIUR3_25207, TRIUR3_19077, TRIUR3_16493, MED10-2, TRIUR3_23508, TRIUR3_11349, TRIUR3_01828, MED6, TRIUR3_30339, T1M3F5_TRIUA, T1MH18_TRIUA, T1NSB5_TRIUA, T1NTL1_TRIUA -> Mediator complex, and Phosphatidate (PA) phosphatase-related
TRIUR3_13115, TRIUR3_19224, TRIUR3_05108, TRIUR3_20175, TRIUR3_13117, TRIUR3_05290, TRIUR3_22902, TRIUR3_20995, TRIUR3_03002, TRIUR3_11348, TRIUR3_13116, TRIUR3_20174, TRIUR3_16494, MED10, TRIUR3_14451, TRIUR3_25359, TRIUR3_09263, TRIUR3_25207, TRIUR3_19077, TRIUR3_16493, MED10-2, TRIUR3_23508, TRIUR3_11349, TRIUR3_01828, MED6, TRIUR3_30339, T1MH18_TRIUA -> Mediator complex, and Phosphatidate (PA) phosphatase-related
TRIUR3_13115, TRIUR3_05108, TRIUR3_20175, TRIUR3_13117, TRIUR3_20995, TRIUR3_03002, TRIUR3_11348, TRIUR3_13116, TRIUR3_20174, TRIUR3_16494, MED10, TRIUR3_14451, TRIUR3_25359, TRIUR3_09263, TRIUR3_25207, TRIUR3_16493, MED10-2, TRIUR3_23508, TRIUR3_11349, TRIUR3_01828, MED6, T1MH18_TRIUA -> Mediator complex
TRIUR3_13115, TRIUR3_20995, TRIUR3_03002, TRIUR3_16494, TRIUR3_14451, TRIUR3_09263, MED10-2, TRIUR3_11349, TRIUR3_01828, MED6 -> Mixed, incl. Core mediator complex, and Mediator complex subunit 23
TRIUR3_20995, TRIUR3_03002, TRIUR3_14451, TRIUR3_01828, MED6 -> Mediator complex, subunit Med7/Med21-like, and Core mediator complex
TRIUR3_05108, TRIUR3_11348, TRIUR3_20174, MED10, TRIUR3_16493 -> Mixed, incl. Mediator complex subunit 23, and Mediator complex, subunit Med10
TRIUR3_15306, TRIUR3_31951, TRIUR3_34808, TRIUR3_34876, TRIUR3_27554, TRIUR3_34612, TRIUR3_01271, T1LE29_TRIUA -> Mixed, incl. Arginine decarboxylase activity, and WUSCHEL-related homeobox 11-like
T1L8E2_TRIUA, T1L8E3_TRIUA, T1MC42_TRIUA, T1MMZ6_TRIUA, T1NBB2_TRIUA -> Mixed, incl. DNA integration, and GAG-pre-integrase domain
TRIUR3_20938, TRIUR3_07298, TRIUR3_16017, T1LB85_TRIUA, T1N638_TRIUA -> Mixed, incl. MalT-like TPR region, and E3 ubiquitin-protein ligase PUB22/23/24-like
TRIUR3_29544, TRIUR3_18848, TRIUR3_26005, TRIUR3_35398, TRIUR3_15641, TRIUR3_26939, T1MQQ6_TRIUA -> Mixed, incl. NADPH-hemoprotein reductase activity, and Diterpenoid biosynthesis
TRIUR3_14011, TRIUR3_04457, T1LBU0_TRIUA, T1M180_TRIUA, T1MZQ5_TRIUA, T1N6F4_TRIUA -> Mixed, incl. Alfin , and Protein of unknown function DUF3755
TRIUR3_07562, TRIUR3_03818, TRIUR3_00648, TRIUR3_32607, TRIUR3_19378, TRIUR3_11217 -> Mixed, incl. Toxin biosynthetic process, and Bet v I/Major latex protein
TRIUR3_25647, TRIUR3_01836, TRIUR3_32318, TRIUR3_32236, TRIUR3_26599, TRIUR3_24052, TRIUR3_33137, TRIUR3_10552, TRIUR3_01149, TRIUR3_09856, TRIUR3_34146, TRIUR3_15294, TRIUR3_26076, TRIUR3_33099, TRIUR3_14485, TRIUR3_17466, TRIUR3_03617, TRIUR3_20792, TRIUR3_16799, TRIUR3_10760, TRIUR3_20633, TRIUR3_14484, TRIUR3_02637, TRIUR3_24401, TRIUR3_18284, TRIUR3_09547, TRIUR3_04873, TRIUR3_23124, TRIUR3_30810, TRIUR3_03839, T1LFI6_TRIUA, T1MKF6_TRIUA, T1MKF7_TRIUA, T1MXB9_TRIUA, T1NIZ4_TRIUA, T1NS60_TRIUA, T1NV39_TRIUA -> NAD(P)H oxidase H2O2-forming activity, and Calcium-dependent protein kinase activity
TRIUR3_10317, TRIUR3_19915, TRIUR3_11929, TRIUR3_11868, TRIUR3_34519 -> Arsenite methyltransferase-like, and FAD-NAD(P)-binding
TRIUR3_25647, TRIUR3_01836, TRIUR3_32318, TRIUR3_32236, TRIUR3_24052, TRIUR3_33137, TRIUR3_10552, TRIUR3_01149, TRIUR3_34146, TRIUR3_26076, TRIUR3_33099, TRIUR3_14485, TRIUR3_17466, TRIUR3_03617, TRIUR3_20792, TRIUR3_16799, TRIUR3_10760, TRIUR3_20633, TRIUR3_14484, TRIUR3_18284, TRIUR3_09547, TRIUR3_04873, TRIUR3_30810, TRIUR3_03839, T1LFI6_TRIUA, T1MKF6_TRIUA, T1MKF7_TRIUA, T1MXB9_TRIUA, T1NS60_TRIUA, T1NV39_TRIUA -> NAD(P)H oxidase H2O2-forming activity, and Calcium-dependent protein kinase activity
NBP35, TRIUR3_29952, TRIUR3_05294, TRIUR3_04312, TRIUR3_01281, TRIUR3_00987, TRIUR3_08787, TRIUR3_14402, TRIUR3_27654, TRIUR3_35431, TRIUR3_18614, TRIUR3_04902, TRIUR3_33434, TRIUR3_11691, TRIUR3_12341, TRIUR3_11690, TRIUR3_08965, TRIUR3_04835, TRIUR3_19635, TRIUR3_06888, TRIUR3_23323, TRIUR3_12340, TRIUR3_03041, TRIUR3_27033, TRIUR3_30623, TRIUR3_12407, TRIUR3_07595, TRIUR3_20692, TRIUR3_34937, TRIUR3_06130, TRIUR3_25988, TRIUR3_04833, TRIUR3_24327, TRIUR3_30071, TRIUR3_14608, TRIUR3_06887, TRIUR3_07509, TRIUR3_06984, TRIUR3_07875, TRIUR3_21034, TRIUR3_19250, TRIUR3_28218, TRIUR3_04832, TRIUR3_07927, TRIUR3_07701, TRIUR3_05530, TRIUR3_03727, TRIUR3_17081, TRIUR3_01253, TRIUR3_05020, T1NKW1_TRIUA, T1NQG4_TRIUA, T1NQK6_TRIUA -> Iron-sulfur cluster assembly, and BolA-like protein
TRIUR3_05294, TRIUR3_04312, TRIUR3_01281, TRIUR3_14402, TRIUR3_27654, TRIUR3_35431, TRIUR3_18614, TRIUR3_04902, TRIUR3_11691, TRIUR3_11690, TRIUR3_08965, TRIUR3_04835, TRIUR3_19635, TRIUR3_06888, TRIUR3_23323, TRIUR3_03041, TRIUR3_12407, TRIUR3_07595, TRIUR3_34937, TRIUR3_06130, TRIUR3_25988, TRIUR3_04833, TRIUR3_30071, TRIUR3_14608, TRIUR3_06887, TRIUR3_07509, TRIUR3_07875, TRIUR3_21034, TRIUR3_19250, TRIUR3_28218, TRIUR3_04832, TRIUR3_05530, TRIUR3_17081, TRIUR3_05020, T1NKW1_TRIUA, T1NQG4_TRIUA, T1NQK6_TRIUA -> Iron-sulfur cluster assembly, and BolA-like protein
TRIUR3_05294, TRIUR3_01281, TRIUR3_14402, TRIUR3_27654, TRIUR3_35431, TRIUR3_18614, TRIUR3_04902, TRIUR3_11691, TRIUR3_11690, TRIUR3_08965, TRIUR3_06888, TRIUR3_03041, TRIUR3_34937, TRIUR3_06130, TRIUR3_25988, TRIUR3_30071, TRIUR3_14608, TRIUR3_06887, TRIUR3_07875, TRIUR3_05020, T1NKW1_TRIUA, T1NQG4_TRIUA -> Iron-sulfur cluster assembly
TRIUR3_05294, TRIUR3_01281, TRIUR3_14402, TRIUR3_27654, TRIUR3_35431, TRIUR3_18614, TRIUR3_11690, TRIUR3_06888, TRIUR3_03041, TRIUR3_34937, TRIUR3_06130, TRIUR3_30071, TRIUR3_14608, TRIUR3_07875, TRIUR3_05020, T1NKW1_TRIUA, T1NQG4_TRIUA -> Iron-sulfur cluster assembly
TRIUR3_27654, TRIUR3_06888, TRIUR3_03041, TRIUR3_06130, TRIUR3_14608, TRIUR3_05020, T1NKW1_TRIUA -> Iron-sulfur cluster assembly
TRIUR3_25647, TRIUR3_01836, TRIUR3_32318, TRIUR3_32236, TRIUR3_24052, TRIUR3_33137, TRIUR3_01149, TRIUR3_34146, TRIUR3_26076, TRIUR3_17466, TRIUR3_03617, TRIUR3_20792, TRIUR3_16799, TRIUR3_10760, TRIUR3_20633, TRIUR3_14484, TRIUR3_09547, TRIUR3_04873, TRIUR3_30810, T1LFI6_TRIUA, T1MKF7_TRIUA, T1MXB9_TRIUA, T1NS60_TRIUA, T1NV39_TRIUA -> Ferric reductase NAD binding domain, and Calcium-dependent protein kinase activity
TRIUR3_05294, TRIUR3_18614, TRIUR3_11690, TRIUR3_07875, T1NQG4_TRIUA -> [2Fe-2S] cluster assembly, and Iron incorporation into metallo-sulfur cluster
TRIUR3_04312, TRIUR3_04835, TRIUR3_19635, TRIUR3_23323, TRIUR3_12407, TRIUR3_07595, TRIUR3_04833, TRIUR3_07509, TRIUR3_21034, TRIUR3_19250, TRIUR3_28218, TRIUR3_04832, TRIUR3_05530, TRIUR3_17081, T1NQK6_TRIUA -> BolA-like protein, and Monothiol glutaredoxin-related
TRIUR3_04835, TRIUR3_23323, TRIUR3_12407, TRIUR3_07595, TRIUR3_04833, TRIUR3_07509, TRIUR3_19250, TRIUR3_05530, TRIUR3_17081, T1NQK6_TRIUA -> BolA-like protein, and Monothiol glutaredoxin-related
TRIUR3_23323, TRIUR3_12407, TRIUR3_07509, TRIUR3_19250, TRIUR3_17081 -> BolA protein, and Glutaredoxin, PICOT-like
TRIUR3_25647, TRIUR3_01836, TRIUR3_24052, TRIUR3_33137, TRIUR3_01149, TRIUR3_34146, TRIUR3_26076, TRIUR3_17466, TRIUR3_03617, TRIUR3_20792, TRIUR3_10760, TRIUR3_20633, TRIUR3_14484, TRIUR3_04873, TRIUR3_30810, T1LFI6_TRIUA, T1MXB9_TRIUA -> Ferric reductase like transmembrane component, and Calcium-dependent protein kinase activity
TRIUR3_25647, TRIUR3_01836, TRIUR3_01149, TRIUR3_34146, TRIUR3_10760, TRIUR3_04873 -> NADPH oxidase Respiratory burst, and Kinase-like
NBP35, TRIUR3_29952, TRIUR3_00987, TRIUR3_08787, TRIUR3_33434, TRIUR3_12341, TRIUR3_12340, TRIUR3_30623, TRIUR3_20692, TRIUR3_24327, TRIUR3_07701, TRIUR3_03727 -> Mixed, incl. CIA complex, and Mrp, conserved site
TRIUR3_29952, TRIUR3_00987, TRIUR3_33434, TRIUR3_12341, TRIUR3_12340, TRIUR3_30623, TRIUR3_07701 -> CIA complex, and MIP18 family
TRIUR3_19975, TRIUR3_20378, TRIUR3_07457, TRIUR3_06230, TRIUR3_07140, TRIUR3_32639, TRIUR3_07357, TRIUR3_35316, TRIUR3_06456, TRIUR3_16242, T1LQH2_TRIUA -> Lipoic acid metabolism, and Tricarboxylic acid biosynthetic process
TRIUR3_19975, TRIUR3_06230, TRIUR3_07140, TRIUR3_32639, TRIUR3_07357, TRIUR3_16242 -> Lipoic acid metabolism
TRIUR3_21573, TRIUR3_11481, TRIUR3_11505, TRIUR3_20870, T1LDK8_TRIUA, T1NA61_TRIUA -> Essential protein Yae1, N terminal, and Yae1-like
TRIUR3_11728, TRIUR3_14791, TRIUR3_06838, TRIUR3_23540, TRIUR3_13013, TRIUR3_06837, TRIUR3_35447, TRIUR3_25791, TRIUR3_06840, TRIUR3_10939, TRIUR3_13909, TRIUR3_17447, TRIUR3_01641, TRIUR3_10233, TRIUR3_08271, TRIUR3_17208, TRIUR3_21212, TRIUR3_08270, TRIUR3_08998, TRIUR3_16830, TRIUR3_01640, TRIUR3_02348, TRIUR3_11612, TRIUR3_01482, TRIUR3_02734, TRIUR3_31705, TRIUR3_31970, TRIUR3_28313, TRIUR3_31276, TRIUR3_02854, TRIUR3_17195, TRIUR3_04802, TRIUR3_27144, TRIUR3_01327, TRIUR3_11960, TRIUR3_08596, TRIUR3_01642, TRIUR3_09534, TRIUR3_19326, TRIUR3_32075, T1LTF1_TRIUA, T1LTH0_TRIUA, T1LTI6_TRIUA, T1LU96_TRIUA, T1M8L9_TRIUA, T1M8V0_TRIUA, T1MLB9_TRIUA, T1MPR8_TRIUA, T1NB27_TRIUA, T1NMF4_TRIUA, T1NSC4_TRIUA, T1NWJ5_TRIUA -> Glycosyl hydrolase family 1, and Cellulose degradation
TRIUR3_11728, TRIUR3_14791, TRIUR3_06838, TRIUR3_23540, TRIUR3_13013, TRIUR3_06837, TRIUR3_35447, TRIUR3_25791, TRIUR3_06840, TRIUR3_10939, TRIUR3_13909, TRIUR3_17447, TRIUR3_01641, TRIUR3_10233, TRIUR3_08271, TRIUR3_17208, TRIUR3_08270, TRIUR3_08998, TRIUR3_16830, TRIUR3_01640, TRIUR3_02348, TRIUR3_11612, TRIUR3_02734, TRIUR3_31970, TRIUR3_31276, TRIUR3_02854, TRIUR3_04802, TRIUR3_27144, TRIUR3_01327, TRIUR3_11960, TRIUR3_08596, TRIUR3_01642, TRIUR3_09534, TRIUR3_19326, TRIUR3_32075, T1LTF1_TRIUA, T1LTH0_TRIUA, T1LTI6_TRIUA, T1LU96_TRIUA, T1M8L9_TRIUA, T1MLB9_TRIUA, T1MPR8_TRIUA, T1NB27_TRIUA, T1NMF4_TRIUA, T1NSC4_TRIUA, T1NWJ5_TRIUA -> Glycosyl hydrolase family 1
TRIUR3_11728, TRIUR3_14791, TRIUR3_06838, TRIUR3_23540, TRIUR3_13013, TRIUR3_06837, TRIUR3_35447, TRIUR3_25791, TRIUR3_06840, TRIUR3_10939, TRIUR3_13909, TRIUR3_17447, TRIUR3_01641, TRIUR3_10233, TRIUR3_08271, TRIUR3_17208, TRIUR3_08270, TRIUR3_08998, TRIUR3_16830, TRIUR3_01640, TRIUR3_02348, TRIUR3_31970, TRIUR3_31276, TRIUR3_02854, TRIUR3_04802, TRIUR3_27144, TRIUR3_01327, TRIUR3_01642, TRIUR3_09534, TRIUR3_19326, TRIUR3_32075, T1LTF1_TRIUA, T1LTI6_TRIUA, T1LU96_TRIUA, T1MLB9_TRIUA, T1MPR8_TRIUA, T1NB27_TRIUA, T1NMF4_TRIUA, T1NWJ5_TRIUA -> Glycosyl hydrolase family 1
TRIUR3_11728, TRIUR3_14791, TRIUR3_06838, TRIUR3_23540, TRIUR3_13013, TRIUR3_06837, TRIUR3_35447, TRIUR3_25791, TRIUR3_06840, TRIUR3_10939, TRIUR3_13909, TRIUR3_17447, TRIUR3_01641, TRIUR3_10233, TRIUR3_08271, TRIUR3_17208, TRIUR3_08270, TRIUR3_08998, TRIUR3_16830, TRIUR3_02348, TRIUR3_31970, TRIUR3_31276, TRIUR3_02854, TRIUR3_27144, TRIUR3_01327, TRIUR3_09534, TRIUR3_19326, TRIUR3_32075, T1LTI6_TRIUA, T1LU96_TRIUA, T1MLB9_TRIUA, T1MPR8_TRIUA, T1NB27_TRIUA, T1NMF4_TRIUA -> Glycosyl hydrolase family 1, and Cellulose degradation
TRIUR3_06838, TRIUR3_23540, TRIUR3_13013, TRIUR3_06837, TRIUR3_06840, TRIUR3_13909, TRIUR3_01641, TRIUR3_10233, TRIUR3_08271, TRIUR3_17208, TRIUR3_08270, TRIUR3_16830, TRIUR3_02348, TRIUR3_31970, TRIUR3_31276, TRIUR3_02854, TRIUR3_01327, TRIUR3_09534, TRIUR3_19326, TRIUR3_32075, T1MLB9_TRIUA, T1NB27_TRIUA -> Glycoside hydrolase family 1
TRIUR3_06838, TRIUR3_23540, TRIUR3_06837, TRIUR3_06840, TRIUR3_13909, TRIUR3_01641, TRIUR3_10233, TRIUR3_08271, TRIUR3_17208, TRIUR3_02348, TRIUR3_31970, TRIUR3_02854, TRIUR3_01327, TRIUR3_09534, TRIUR3_19326, TRIUR3_32075, T1NB27_TRIUA -> Glycoside hydrolase family 1
TRIUR3_23540, TRIUR3_06840, TRIUR3_10233, TRIUR3_08271, TRIUR3_17208, TRIUR3_31970, TRIUR3_02854, TRIUR3_01327, TRIUR3_09534, TRIUR3_32075 -> Mixed, incl. Ether metabolic process, and Cupin 2, conserved barrel
